Transport, Inner Membrane in Janibacter melonis CD11 4
Subsystem of EMBL GEMs Janibacter melonis CD11 4, a genome-scale metabolic model of Janibacter melonis CD11 4. It holds 104 reactions and 55 genes.
The model file names no subsystems; reactions are grouped by the subsystem or pathway that their identifiers have in BiGG, VMH, KEGG or MetaCyc, so a group may be only a fragment of its pathway.

1. 1,2 diacylglycerol transport via flipping (periplasm to cytoplasm, n-C12:0)
   1,2-Diacyl-sn-glycerol (didodecanoyl, n-C12:0) [periplasm] => 1,2-Diacyl-sn-glycerol (didodecanoyl, n-C12:0) [cytosol]

2. 1,2 diacylglycerol transport via flipping (periplasm to cytoplasm, n-C14:0)
   1,2-Diacyl-sn-glycerol (ditetradecanoyl, n-C14:0) [periplasm] => 1,2-Diacyl-sn-glycerol (ditetradecanoyl, n-C14:0) [cytosol]

3. 1,2 diacylglycerol transport via flipping (periplasm to cytoplasm, n-C14:1)
   1,2-Diacyl-sn-glycerol (ditetradec-7-enoyl, n-C14:1) [periplasm] => 1,2-Diacyl-sn-glycerol (ditetradec-7-enoyl, n-C14:1) [cytosol]

4. 1,2 diacylglycerol transport via flipping (periplasm to cytoplasm, n-C16:0)
   1,2-Diacyl-sn-glycerol (dihexadecanoyl, n-C16:0) [periplasm] => 1,2-Diacyl-sn-glycerol (dihexadecanoyl, n-C16:0) [cytosol]

5. 1,2 diacylglycerol transport via flipping (periplasm to cytoplasm, n-C16:1)
   1,2-Diacyl-sn-glycerol (dihexadec-9-enoyl, n-C16:1) [periplasm] => 1,2-Diacyl-sn-glycerol (dihexadec-9-enoyl, n-C16:1) [cytosol]

6. 1,2 diacylglycerol transport via flipping (periplasm to cytoplasm, n-C18:1)
   1,2-Diacyl-sn-glycerol (dioctadec-11-enoyl, n-C18:1) [periplasm] => 1,2-Diacyl-sn-glycerol (dioctadec-11-enoyl, n-C18:1) [cytosol]

7. 2-Acyl-sn-glycero-3-phosphoethanolamine (n-C12:0) transporter via facilitated diffusion (periplasm)
   2-Acyl-sn-glycero-3-phosphoethanolamine (n-C12:0) [periplasm] => 2-Acyl-sn-glycero-3-phosphoethanolamine (n-C12:0) [cytosol]

8. 2-Acyl-sn-glycero-3-phosphoethanolamine (n-C14:0) transporter via facilitated diffusion (periplasm)
   2-Acyl-sn-glycero-3-phosphoethanolamine (n-C14:0) [periplasm] => 2-Acyl-sn-glycero-3-phosphoethanolamine (n-C14:0) [cytosol]

9. 2-Acyl-sn-glycero-3-phosphoethanolamine (n-C14:1) transporter via facilitated diffusion (periplasm)
   2-Acyl-sn-glycero-3-phosphoethanolamine (n-C14:1) [periplasm] => 2-Acyl-sn-glycero-3-phosphoethanolamine (n-C14:1) [cytosol]

10. 2-Acyl-sn-glycero-3-phosphoethanolamine (n-C16:0) transporter via facilitated diffusion (periplasm)
   2-Acyl-sn-glycero-3-phosphoethanolamine (n-C16:0) [periplasm] => 2-Acyl-sn-glycero-3-phosphoethanolamine (n-C16:0) [cytosol]

11. 2-Acyl-sn-glycero-3-phosphoethanolamine (n-C16:1) transporter via facilitated diffusion (periplasm)
   2-Acyl-sn-glycero-3-phosphoethanolamine (n-C16:1) [periplasm] => 2-Acyl-sn-glycero-3-phosphoethanolamine (n-C16:1) [cytosol]

12. 2-Acyl-sn-glycero-3-phosphoethanolamine (n-C18:0) transporter via facilitated diffusion (periplasm)
   2-Acyl-sn-glycero-3-phosphoethanolamine (n-C18:0) [periplasm] => 2-Acyl-sn-glycero-3-phosphoethanolamine (n-C18:0) [cytosol]

13. 2-Acyl-sn-glycero-3-phosphoethanolamine (n-C18:1) transporter via facilitated diffusion (periplasm)
   2-Acyl-sn-glycero-3-phosphoethanolamine (n-C18:1) [periplasm] => 2-Acyl-sn-glycero-3-phosphoethanolamine (n-C18:1) [cytosol]

14. 2-Acyl-sn-glycero-3-phosphoglycerol (n-C12:0) transporter via facilitated diffusion (periplasm)
   2-Acyl-sn-glycero-3-phosphoglycerol (n-C12:0) [periplasm] => 2-Acyl-sn-glycero-3-phosphoglycerol (n-C12:0) [cytosol]

15. 2-Acyl-sn-glycero-3-phosphoglycerol (n-C14:0) transporter via facilitated diffusion (periplasm)
   2-Acyl-sn-glycero-3-phosphoglycerol (n-C14:0) [periplasm] => 2-Acyl-sn-glycero-3-phosphoglycerol (n-C14:0) [cytosol]

16. 2-Acyl-sn-glycero-3-phosphoglycerol (n-C14:1) transporter via facilitated diffusion (periplasm)
   2-Acyl-sn-glycero-3-phosphoglycerol (n-C14:1) [periplasm] => 2-Acyl-sn-glycero-3-phosphoglycerol (n-C14:1) [cytosol]

17. 2-Acyl-sn-glycero-3-phosphoglycerol (n-C16:0) transporter via facilitated diffusion (periplasm)
   2-Acyl-sn-glycero-3-phosphoglycerol (n-C16:0) [periplasm] => 2-Acyl-sn-glycero-3-phosphoglycerol (n-C16:0) [cytosol]

18. 2-Acyl-sn-glycero-3-phosphoglycerol (n-C18:0) transporter via facilitated diffusion (periplasm)
   2-Acyl-sn-glycero-3-phosphoglycerol (n-C18:0) [periplasm] => 2-Acyl-sn-glycero-3-phosphoglycerol (n-C18:0) [cytosol]

19. 2DHGLCNkt tpp
   H+ [periplasm] + 2-Dehydro-D-gluconate [periplasm] => H+ [cytosol] + 2-Dehydro-D-gluconate [cytosol]

20. 4 hydroxyphenylacetate transport in via proton symport periplasm
   H+ [periplasm] + 4-Hydroxyphenylacetate [periplasm] => H+ [cytosol] + 4-Hydroxyphenylacetate [cytosol]
   Genes: WP_068270727.1 or WP_068277011.1

21. Acetate reversible transport via proton symport (periplasm)
   Acetate [periplasm] + H+ [periplasm] <=> Acetate [cytosol] + H+ [cytosol]
   Genes: WP_083968660.1

22. Na+/Acetate symport (periplasm)
   Acetate [periplasm] + Sodium [periplasm] <=> Acetate [cytosol] + Sodium [cytosol]
   Genes: WP_083968660.1

23. Adenine transport via proton symport (reversible) (periplasm)
   Adenine [periplasm] + H+ [periplasm] <=> Adenine [cytosol] + H+ [cytosol]
   Genes: WP_068269673.1

24. Adenosine transport in via proton symport (periplasm)
   Adenosine [periplasm] + H+ [periplasm] <=> Adenosine [cytosol] + H+ [cytosol]

25. D-alanyl-D-alanine (DalaDala) transport via ABC system (periplasm)
   ATP [cytosol] + H2O [cytosol] + D-Alanyl-D-alanine [periplasm] => ADP [cytosol] + D-Alanyl-D-alanine [cytosol] + H+ [cytosol] + Phosphate [cytosol]
   Genes: WP_068277316.1 and WP_068277319.1 and WP_068277321.1 and WP_068277328.1 and WP_083969012.1

26. L-arginine transport via ABC system (periplasm), EC 3.6.3.21
   ATP [cytosol] + H2O [cytosol] + L-Arginine [periplasm] => ADP [cytosol] + L-Arginine [cytosol] + H+ [cytosol] + Phosphate [cytosol]
   Genes: WP_068272054.1 and WP_083968620.1

27. Arsenite transporter via sodium antiport (periplasm)
   Arsenite [cytosol] + Sodium [periplasm] => Sodium [cytosol] + Arsenite [periplasm]
   Genes: WP_068269750.1

28. Arsenite efflux via ATP hydrolysis (periplasm), EC 3.6.3.16
   Arsenite [cytosol] + ATP [cytosol] + H2O [cytosol] => ADP [cytosol] + H+ [cytosol] + Phosphate [cytosol] + Arsenite [periplasm]
   Genes: WP_068274729.1

29. Butanol transport via proton symport (periplasm)
   H+ [periplasm] + Butanol [periplasm] <=> H+ [cytosol] + Butanol [cytosol]

30. Butyrate transport via proton symport, reversible (periplasm)
   Butyrate (n-C4:0) [periplasm] + H+ [periplasm] <=> Butyrate (n-C4:0) [cytosol] + H+ [cytosol]
   Genes: WP_083968660.1

31. Butyrate transport via sodium symport (periplasm)
   Butyrate (n-C4:0) [periplasm] + Sodium [periplasm] => Butyrate (n-C4:0) [cytosol] + Sodium [cytosol]
   Genes: WP_083968660.1

32. Catechol transport via diffusion   periplasm
   Catechol [periplasm] <=> Catechol [cytosol]

33. Cellobiose transport via PEPPyr PTS
   Phosphoenolpyruvate [cytosol] + Cellobiose [extracellular space] => Pyruvate [cytosol] + 6pgg c [cytosol]

34. Pyruvate reversible transport via proton symport (periplasm)
   H+ [periplasm] + Pyruvate [periplasm] <=> H+ [cytosol] + Pyruvate [cytosol]
   Genes: WP_083968660.1

35. L-Cysteinylglycine (Cys-Gly) transport via ABC system (periplasm)
   ATP [cytosol] + H2O [cytosol] + Cys-Gly [periplasm] => ADP [cytosol] + Cys-Gly [cytosol] + H+ [cytosol] + Phosphate [cytosol]
   Genes: WP_068277316.1 and WP_068277319.1 and WP_068277321.1 and WP_068277328.1 and WP_083969012.1

36. L-carnitine outward transport (H+ antiport)
   L-Carnitine [periplasm] + H+ [periplasm] <=> L-Carnitine [cytosol] + H+ [cytosol]
   Genes: WP_068270996.1

37. Copper transport via ABC system (periplasm), EC 3.6.3.4
   ATP [cytosol] + H2O [cytosol] + Cu2+ [periplasm] => ADP [cytosol] + Cu2+ [cytosol] + H+ [cytosol] + Phosphate [cytosol]
   Genes: WP_068274043.1 and WP_068274045.1 and WP_083968630.1

38. L-cysteine export via facilitated transport
   L-Cysteine [cytosol] => L-Cysteine [periplasm]
   Genes: WP_068273272.1

39. Cytidine transport in via proton symport (periplasm)
   Cytidine [periplasm] + H+ [periplasm] <=> Cytidine [cytosol] + H+ [cytosol]

40. D-alanine transport in via proton symport (periplasm)
   D-Alanine [periplasm] + H+ [periplasm] => D-Alanine [cytosol] + H+ [cytosol]

41. D-arabinose transport via proton antiport (periplasm)
   H+ [periplasm] + D Arabinose [cytosol] => H+ [cytosol] + D Arabinose [periplasm]
   Genes: WP_068271722.1 or WP_068276062.1

42. D-lactate transport via proton symport (periplasm)
   H+ [periplasm] + D-Lactate [periplasm] <=> H+ [cytosol] + D-Lactate [cytosol]
   Genes: WP_068269994.1

43. Iron (II) transport via ABC system (GTP) (periplasm)
   GTP [cytosol] + H2O [cytosol] + Fe2+ [periplasm] => Fe2+ [cytosol] + GDP [cytosol] + H+ [cytosol] + Phosphate [cytosol]
   Genes: WP_068274923.1

44. Iron (III) transport via ABC system (GTP) (periplasm)
   GTP [cytosol] + H2O [cytosol] + Fe3+ [periplasm] => Fe3+ [cytosol] + GDP [cytosol] + H+ [cytosol] + Phosphate [cytosol]
   Genes: WP_068274923.1

45. D-galactose transport in via proton symport (periplasm)
   D-Galactose [periplasm] + H+ [periplasm] => D-Galactose [cytosol] + H+ [cytosol]
   Genes: WP_068270092.1

46. D-gluconate transport via proton symport, reversible (periplasm)
   D-Gluconate [periplasm] + H+ [periplasm] <=> D-Gluconate [cytosol] + H+ [cytosol]
   Genes: WP_068270256.1 or WP_068273708.1 or WP_068276804.1

47. D-glucose transport in via proton symport (periplasm)
   D-Glucose [periplasm] + H+ [periplasm] => D-Glucose [cytosol] + H+ [cytosol]
   Genes: WP_068270092.1

48. D-glucuronate transport via proton symport, reversible (periplasm)
   D-Glucuronate [periplasm] + H+ [periplasm] <=> D-Glucuronate [cytosol] + H+ [cytosol]
   Genes: WP_068270140.1

49. Glycolate transport via proton symport, reversible (periplasm)
   Glycolate [periplasm] + H+ [periplasm] <=> Glycolate [cytosol] + H+ [cytosol]
   Genes: WP_068269994.1

50. Glycolate transport via sodium symport (periplasm)
   Glycolate [periplasm] + Sodium [periplasm] => Glycolate [cytosol] + Sodium [cytosol]
   Genes: WP_083968660.1

51. Glycerol transport via channel (periplasm)
   Glycerol [cytosol] <=> Glycerol [periplasm]
   Genes: none (spontaneous)

52. Glutathione export via ABC system (cytoplasm to periplasm)
   ATP [cytosol] + Reduced glutathione [cytosol] + H2O [cytosol] => ADP [cytosol] + H+ [cytosol] + Phosphate [cytosol] + Reduced glutathione [periplasm]
   Genes: WP_068274598.1

53. H2O transport via diffusion (periplasm)
   H2O [periplasm] <=> H2O [cytosol]
   Genes: none (spontaneous)

54. Hexanoate transport via proton symport, reversible (periplasm)
   H+ [periplasm] + Hexanoate (n-C6:0) [periplasm] <=> H+ [cytosol] + Hexanoate (n-C6:0) [cytosol]

55. L-histidine transport via ABC system (periplasm), EC 3.6.3.21
   ATP [cytosol] + H2O [cytosol] + L-Histidine [periplasm] => ADP [cytosol] + H+ [cytosol] + L-Histidine [cytosol] + Phosphate [cytosol]
   Genes: WP_068272054.1 and WP_083968620.1

56. 3-(3-hydroxyphenyl)propionate transport via proton symport, reversible (periplasm)
   3-(3-hydroxy-phenyl)propionate [periplasm] + H+ [periplasm] <=> 3-(3-hydroxy-phenyl)propionate [cytosol] + H+ [cytosol]
   Genes: WP_083968544.1

57. L-isoleucine transport via ABC system (periplasm)
   ATP [cytosol] + H2O [cytosol] + L-Isoleucine [periplasm] => ADP [cytosol] + H+ [cytosol] + L-Isoleucine [cytosol] + Phosphate [cytosol]
   Genes: (WP_068274686.1 and WP_068274692.1 and WP_068276029.1 and EEW87_RS03375 and WP_083968961.1) or (WP_068274686.1 and WP_068276029.1 and WP_068276032.1 and EEW87_RS03375 and WP_083968961.1) or (WP_068274689.1 and WP_068274692.1 and WP_068274695.1 and WP_068276035.1 and EEW87_RS03375)

58. Na+/myo-inositol symporter (periplasm)
   Myo-Inositol [periplasm] + Sodium [periplasm] => Myo-Inositol [cytosol] + Sodium [cytosol]
   Genes: WP_068272972.1

59. Inosine transport in via proton symport (periplasm)
   H+ [periplasm] + Inosine [periplasm] <=> H+ [cytosol] + Inosine [cytosol]

60. Lactose transport via proton aniport (periplasm)
   Lactose [cytosol] + H+ [periplasm] => H+ [cytosol] + Lactose [periplasm]
   Genes: WP_068271722.1

61. L-leucine transport via ABC system (periplasm)
   ATP [cytosol] + H2O [cytosol] + L-Leucine [periplasm] => ADP [cytosol] + H+ [cytosol] + L-Leucine [cytosol] + Phosphate [cytosol]
   Genes: (WP_068274686.1 and WP_068274692.1 and WP_068276029.1 and EEW87_RS03375) or (WP_068274686.1 and WP_068274692.1 and WP_068276029.1 and EEW87_RS03375 and WP_083968961.1) or (WP_068274686.1 and WP_068276029.1 and WP_068276032.1 and EEW87_RS03375 and WP_083968961.1) or (WP_068274689.1 and WP_068274692.1 and WP_068274695.1 and WP_068276035.1 and EEW87_RS03375)

62. L-lactate reversible transport via proton symport (periplasm)
   H+ [periplasm] + L-Lactate [periplasm] <=> H+ [cytosol] + L-Lactate [cytosol]
   Genes: WP_068269994.1

63. Methanol reversible transport via diffusion (periplasm)
   Methanol [periplasm] <=> Methanol [cytosol]
   Genes: none (spontaneous)

64. Nitrate transport in via proton symport (periplasm)
   H+ [periplasm] + Nitrate [periplasm] => H+ [cytosol] + Nitrate [cytosol]
   Genes: WP_068273759.1

65. Phosphatidate transport via ABC system (n-C12:0, periplasm)
   ATP [cytosol] + H2O [cytosol] + 1,2-didodecanoyl-sn-glycerol 3-phosphate [cytosol] => ADP [cytosol] + H+ [cytosol] + Phosphate [cytosol] + 1,2-didodecanoyl-sn-glycerol 3-phosphate [periplasm]
   Genes: WP_068272125.1 or WP_068272968.1 or WP_068275923.1

66. Phosphatidate transport via ABC system (n-C14:0, periplasm)
   ATP [cytosol] + H2O [cytosol] + 1,2-ditetradecanoyl-sn-glycerol 3-phosphate [cytosol] => ADP [cytosol] + H+ [cytosol] + Phosphate [cytosol] + 1,2-ditetradecanoyl-sn-glycerol 3-phosphate [periplasm]
   Genes: WP_068272125.1 or WP_068272968.1 or WP_068275923.1

67. Phosphatidate transport via ABC system (n-C14:1, periplasm)
   ATP [cytosol] + H2O [cytosol] + 1,2-ditetradec-7-enoyl-sn-glycerol 3-phosphate [cytosol] => ADP [cytosol] + H+ [cytosol] + Phosphate [cytosol] + 1,2-ditetradec-7-enoyl-sn-glycerol 3-phosphate [periplasm]
   Genes: WP_068272125.1 or WP_068272968.1 or WP_068275923.1

68. Phosphatidate transport via ABC system (n-C16:1, periplasm)
   ATP [cytosol] + H2O [cytosol] + 1,2-dihexadec-9-enoyl-sn-glycerol 3-phosphate [cytosol] => ADP [cytosol] + H+ [cytosol] + Phosphate [cytosol] + 1,2-dihexadec-9-enoyl-sn-glycerol 3-phosphate [periplasm]
   Genes: WP_068272125.1 or WP_068272968.1 or WP_068275923.1

69. Phosphatidate transport via ABC system (n-C18:1, periplasm)
   ATP [cytosol] + H2O [cytosol] + 1,2-dioctadec-11-enoyl-sn-glycerol 3-phosphate [cytosol] => ADP [cytosol] + H+ [cytosol] + Phosphate [cytosol] + 1,2-dioctadec-11-enoyl-sn-glycerol 3-phosphate [periplasm]
   Genes: WP_068272125.1 or WP_068272968.1 or WP_068275923.1

70. Phosphatidylethanolamine transport via ABC system (n-C12:0, periplasm)
   ATP [cytosol] + H2O [cytosol] + Phosphatidylethanolamine (didodecanoyl, n-C12:0) [cytosol] => ADP [cytosol] + H+ [cytosol] + Phosphate [cytosol] + Phosphatidylethanolamine (didodecanoyl, n-C12:0) [periplasm]
   Genes: WP_068272125.1 or WP_068272968.1 or WP_068275923.1 or WP_068276140.1

71. Phosphatidylethanolamine transport via ABC system (n-C14:0, periplasm)
   ATP [cytosol] + H2O [cytosol] + Phosphatidylethanolamine (ditetradecanoyl, n-C14:0) [cytosol] => ADP [cytosol] + H+ [cytosol] + Phosphate [cytosol] + Phosphatidylethanolamine (ditetradecanoyl, n-C14:0) [periplasm]
   Genes: WP_068272125.1 or WP_068272968.1 or WP_068275923.1

72. Phosphatidylethanolamine transport via ABC system (n-C14:1, periplasm)
   ATP [cytosol] + H2O [cytosol] + Phosphatidylethanolamine (ditetradec-7-enoyl, n-C14:1) [cytosol] => ADP [cytosol] + H+ [cytosol] + Phosphate [cytosol] + Phosphatidylethanolamine (ditetradec-7-enoyl, n-C14:1) [periplasm]
   Genes: WP_068272125.1 or WP_068272968.1 or WP_068275923.1

73. Phosphatidylethanolamine transport via ABC system (n-C16:0, periplasm)
   ATP [cytosol] + H2O [cytosol] + Phosphatidylethanolamine (dihexadecanoyl, n-C16:0) [cytosol] => ADP [cytosol] + H+ [cytosol] + Phosphate [cytosol] + Phosphatidylethanolamine (dihexadecanoyl, n-C16:0) [periplasm]
   Genes: WP_068272125.1 or WP_068272968.1 or WP_068275923.1 or WP_068276140.1

74. Phosphatidylethanolamine transport via ABC system (n-C16:1, periplasm)
   ATP [cytosol] + H2O [cytosol] + Phosphatidylethanolamine (dihexadec-9enoyl, n-C16:1) [cytosol] => ADP [cytosol] + H+ [cytosol] + Phosphate [cytosol] + Phosphatidylethanolamine (dihexadec-9enoyl, n-C16:1) [periplasm]
   Genes: WP_068272125.1 or WP_068272968.1 or WP_068275923.1 or WP_068276140.1

75. Phosphatidylethanolamine transport via ABC system (n-C18:0, periplasm)
   ATP [cytosol] + H2O [cytosol] + Phosphatidylethanolamine (dioctadecanoyl, n-C18:0) [cytosol] => ADP [cytosol] + H+ [cytosol] + Phosphate [cytosol] + Phosphatidylethanolamine (dioctadecanoyl, n-C18:0) [periplasm]
   Genes: WP_068272125.1 or WP_068272968.1 or WP_068275923.1 or WP_068276140.1

76. Phosphatidylethanolamine transport via ABC system (n-C18:1, periplasm)
   ATP [cytosol] + H2O [cytosol] + Phosphatidylethanolamine (dioctadec-11-enoyl, n-C18:1) [cytosol] => ADP [cytosol] + H+ [cytosol] + Phosphate [cytosol] + Phosphatidylethanolamine (dioctadec-11-enoyl, n-C18:1) [periplasm]
   Genes: WP_068272125.1 or WP_068272968.1 or WP_068275923.1 or WP_068276140.1

77. Phosphatidylglycerol transport via ABC system (n-C12:0, periplasm)
   ATP [cytosol] + H2O [cytosol] + Phosphatidylglycerol (didodecanoyl, n-C12:0) [cytosol] => ADP [cytosol] + H+ [cytosol] + Phosphate [cytosol] + Phosphatidylglycerol (didodecanoyl, n-C12:0) [periplasm]
   Genes: WP_068272125.1 or WP_068272968.1 or WP_068275923.1

78. Phosphatidylglycerol transport via ABC system (n-C14:0, periplasm)
   ATP [cytosol] + H2O [cytosol] + Phosphatidylglycerol (ditetradecanoyl, n-C14:0) [cytosol] => ADP [cytosol] + H+ [cytosol] + Phosphate [cytosol] + Phosphatidylglycerol (ditetradecanoyl, n-C14:0) [periplasm]
   Genes: WP_068272125.1 or WP_068272968.1 or WP_068275923.1

79. Phosphatidylglycerol transport via ABC system (n-C14:1, periplasm)
   ATP [cytosol] + H2O [cytosol] + Phosphatidylglycerol (ditetradec-7-enoyl, n-C14:1) [cytosol] => ADP [cytosol] + H+ [cytosol] + Phosphate [cytosol] + Phosphatidylglycerol (ditetradec-7-enoyl, n-C14:1) [periplasm]
   Genes: WP_068272125.1 or WP_068272968.1 or WP_068275923.1

80. Phosphatidylglycerol transport via ABC system (n-C16:0, periplasm)
   ATP [cytosol] + H2O [cytosol] + Phosphatidylglycerol (dihexadecanoyl, n-C16:0) [cytosol] => ADP [cytosol] + H+ [cytosol] + Phosphate [cytosol] + Phosphatidylglycerol (dihexadecanoyl, n-C16:0) [periplasm]
   Genes: WP_068272125.1 or WP_068272968.1 or WP_068275923.1

81. Phosphatidylglycerol transport via ABC system (n-C18:0, periplasm)
   ATP [cytosol] + H2O [cytosol] + Phosphatidylglycerol (dioctadecanoyl, n-C18:0) [cytosol] => ADP [cytosol] + H+ [cytosol] + Phosphate [cytosol] + Phosphatidylglycerol (dioctadecanoyl, n-C18:0) [periplasm]
   Genes: WP_068272125.1 or WP_068272968.1 or WP_068275923.1

82. Phosphatidylglycerophosphate transport via ABC system (n-C16:0, periplasm)
   ATP [cytosol] + H2O [cytosol] + Phosphatidylglycerophosphate (dihexadecanoyl, n-C16:0) [cytosol] => ADP [cytosol] + H+ [cytosol] + Phosphate [cytosol] + Phosphatidylglycerophosphate (dihexadecanoyl, n-C16:0) [periplasm]
   Genes: WP_068272125.1 or WP_068272968.1 or WP_068275923.1 or WP_068276140.1

83. Protoheme transport via ABC system (periplasm), EC 3.6.3.41
   ATP [cytosol] + H2O [cytosol] + Protoheme [cytosol] => ADP [cytosol] + H+ [cytosol] + Phosphate [cytosol] + Protoheme [periplasm]

84. Inorganic diphosphatase (one proton translocation) (periplasm), EC 3.6.1.1
   H2O [cytosol] + Diphosphate [cytosol] => 2 Phosphate [cytosol] + H+ [periplasm]
   Genes: WP_068272962.1

85. H+/Propionate symporter (periplasm)
   H+ [periplasm] + Propionate (n-C3:0) [periplasm] => H+ [cytosol] + Propionate (n-C3:0) [cytosol]
   Genes: WP_083968660.1

86. Na+/Propionate symporter (periplasm)
   Sodium [periplasm] + Propionate (n-C3:0) [periplasm] => Sodium [cytosol] + Propionate (n-C3:0) [cytosol]
   Genes: WP_083968660.1

87. L-Prolinylglycine (Pro-Gly) transport via ABC system (periplasm)
   ATP [cytosol] + H2O [cytosol] + L-Prolinylglycine [periplasm] => ADP [cytosol] + H+ [cytosol] + Phosphate [cytosol] + L-Prolinylglycine [cytosol]
   Genes: WP_068277316.1 and WP_068277319.1 and WP_068277321.1 and WP_068277328.1 and WP_083969012.1

88. L-proline reversible transport via proton symport (periplasm)
   H+ [periplasm] + L-Proline [periplasm] <=> H+ [cytosol] + L-Proline [cytosol]
   Genes: WP_068270996.1

89. Putrescine transport via ABC system (periplasm), EC 3.6.3.31
   ATP [cytosol] + H2O [cytosol] + Putrescine [periplasm] => ADP [cytosol] + H+ [cytosol] + Phosphate [cytosol] + Putrescine [cytosol]
   Genes: WP_068274732.1 and WP_068274739.1 and WP_068276395.1 and WP_083968897.1

90. Pyruvate transport via sodium symport
   Sodium [periplasm] + Pyruvate [periplasm] => Sodium [cytosol] + Pyruvate [cytosol]
   Genes: WP_083968660.1

91. D-ribose transport via ABC system (periplasm), EC 3.6.3.17
   ATP [cytosol] + H2O [cytosol] + D-Ribose [periplasm] => ADP [cytosol] + H+ [cytosol] + Phosphate [cytosol] + D-Ribose [cytosol]
   Genes: WP_068274270.1

92. Salmochelin S4 transport via ABC system periplasm
   ATP [cytosol] + H2O [cytosol] + Salmochelin-S4 [cytosol] => ADP [cytosol] + H+ [cytosol] + Phosphate [cytosol] + Salmochelin-S4 [periplasm]
   Genes: WP_083968804.1

93. Thymidine transport in via proton symport (periplasm)
   H+ [periplasm] + Thymidine [periplasm] <=> H+ [cytosol] + Thymidine [cytosol]

94. Uracil transport in via proton symport (periplasm)
   H+ [periplasm] + Uracil [periplasm] => H+ [cytosol] + Uracil [cytosol]
   Genes: WP_068273988.1

95. L-arabinose transport via proton symport (periplasm)
   L-Arabinose [periplasm] + H+ [periplasm] <=> L-Arabinose [cytosol] + H+ [cytosol]

96. L-arabinose transport via proton antiport (periplasm)
   L-Arabinose [cytosol] + H+ [periplasm] => H+ [cytosol] + L-Arabinose [periplasm]
   Genes: WP_068271722.1

97. Arsenate reversible transport via symport (periplasm)
   H+ [periplasm] + Arsenate [periplasm] <=> Arsenate [cytosol] + H+ [cytosol]
   Genes: EEW87_RS10050

98. Arsenate transporter via sodium antiport (periplasm)
   Arsenate [cytosol] + Sodium [periplasm] => Sodium [cytosol] + Arsenate [periplasm]
   Genes: WP_068269750.1

99. L-lysine transport via ABC system (periplasm), EC 3.6.3.21
   ATP [cytosol] + H2O [cytosol] + L-Lysine [periplasm] => ADP [cytosol] + H+ [cytosol] + L-Lysine [cytosol] + Phosphate [cytosol]
   Genes: WP_068272054.1 and WP_083968620.1

100. L-lysine transport out via proton antiport (cytoplasm to periplasm)
   L-Lysine [cytosol] + H+ [periplasm] => H+ [cytosol] + L-Lysine [periplasm]
   Genes: WP_068270173.1

101. Melibiose transport in via symport (periplasm)
   H+ [periplasm] + Melibiose [periplasm] => H+ [cytosol] + Melibiose [cytosol]

102. Melibiose transport in via antiport (periplasm)
   Melibiose [cytosol] + H+ [periplasm] => H+ [cytosol] + Melibiose [periplasm]
   Genes: WP_068271722.1

103. L-threonine transport via ABC system (periplasm)
   ATP [cytosol] + H2O [cytosol] + L-Threonine [periplasm] => ADP [cytosol] + H+ [cytosol] + Phosphate [cytosol] + L-Threonine [cytosol]
   Genes: (WP_068274686.1 and WP_068274692.1 and WP_068276029.1 and EEW87_RS03375 and WP_083968961.1) or (WP_068274686.1 and WP_068276029.1 and WP_068276032.1 and EEW87_RS03375 and WP_083968961.1)

104. L-threonine efflux transport via proton antiport (periplasm)
   L-Threonine [cytosol] + H+ [periplasm] => H+ [cytosol] + L-Threonine [periplasm]
   Genes: WP_068276642.1

Genes: WP_068270727.1, WP_068277011.1, WP_083968660.1, WP_068269673.1, WP_068277316.1, WP_068277319.1, WP_068277321.1, WP_068277328.1, WP_083969012.1, WP_068271722.1, WP_068272054.1, WP_083968620.1, WP_068269750.1, WP_068274729.1, EEW87_RS10050, WP_068270996.1, WP_068274043.1, WP_068274045.1, WP_083968630.1, WP_068273272.1, WP_068276062.1, WP_068269994.1, WP_068274923.1, WP_068270092.1, WP_068270256.1, WP_068273708.1, WP_068276804.1, WP_068270140.1, WP_068274598.1, WP_083968544.1, WP_068274686.1, WP_068274692.1, WP_068276029.1, EEW87_RS03375, WP_083968961.1, WP_068276032.1, WP_068274689.1, WP_068274695.1, WP_068276035.1, WP_068272972.1, WP_068270173.1, WP_068273759.1, WP_068272125.1, WP_068272968.1, WP_068275923.1, WP_068276140.1, WP_068272962.1, WP_068274732.1, WP_068274739.1, WP_068276395.1, WP_083968897.1, WP_068274270.1, WP_083968804.1, WP_068276642.1, WP_068273988.1